One subsystem of Corynebacterium-Pseudopelargi (paromita98/RECONSTRUCTION-OF-GENOME-SCALE-METABOLIC-MODEL), a genome-scale metabolic model of Corynebacterium pseudopelargi: 8 reactions and 1 gene.

- D-Glucose + ATP => H+ + ADP + D-glucose-6-phosphate in the cytosol. ATP:D-glucose 6-phosphotransferase (EC 2.7.1.1, 2.7.1.2), no gene assigned.
- Glucose-1-phosphate <=> D-glucose-6-phosphate in the cytosol. alpha-D-Glucose 1-phosphate 1,6-phosphomutase (EC 5.4.2.2, 2.7.5.1), encoded by NZ_CP033898_1_1819959_1818619.
- Ribose 1-phosphate <=> ribose-5-phosphate in the cytosol. D-Ribose 1,5-phosphomutase (EC 5.4.2.2, 2.7.5.1), encoded by NZ_CP033898_1_1819959_1818619.
- ATP + beta-D-Glucose => H+ + ADP + beta-D-Glucose 6-phosphate in the cytosol. ATP:beta-D-glucose 6-phosphotransferase (EC 2.7.1.1, 2.7.1.2), no gene assigned.
- Glucose-1-phosphate <=> beta-D-Glucose 6-phosphate in the cytosol. alpha-D-glucose 1,6-phosphomutase (EC 5.4.2.2, 2.7.5.1), encoded by NZ_CP033898_1_1819959_1818619.
- alpha-D-Hexose 1-phosphate <=> alpha-D-Hexose 6-phosphate in the cytosol. alpha-D-Hexose 1-phosphate 1,6-phosphomutase (EC 5.4.2.2, 2.7.5.1), encoded by NZ_CP033898_1_1819959_1818619.
- Ribose 1-phosphate <=> alpha-D-Ribose 5-phosphate in the cytosol. D-Ribose 1,5-phosphomutase (EC 5.4.2.2, 2.7.5.1), encoded by NZ_CP033898_1_1819959_1818619.
- ATP + ALPHA-D-GLUCOSE => H+ + ADP + 6-O-phosphonato-alpha-D-glucopyranose in the cytosol. ATP:alpha-D-glucose 6-phosphotransferase (EC 2.7.1.1, 2.7.1.2), no gene assigned.

Subsystem: GDP-glucose biosynthesis